Hormone signaling - Caenorhabditis elegans (nematode)
KEGG pathway cel04081
Organism: Caenorhabditis elegans (nematode) (Eukaryotes > Animals > other Ecdysozoa > Nematodes)
Projected from a reference pathway through KEGG orthologs, so not all of it need apply to this organism.
Class: Environmental Information Processing > Signaling molecules and interaction

Interactions and regulation (reference wiring, genes placed by orthology):
* Key: -> activation, -| inhibition, => induced expression, =| repressed expression, --- binding, -+- dissociation, ..> indirect effect, -/- lost interaction, ... state change.
* trhr-1 -> egl-30 group (egl-30, gpb-1, gpb-2, gpc-2)
* egl-30 group -> egl-8
* Urodilatin -> gcy-28/gcy-17
* gcy-28/gcy-17 -> 3',5'-Cyclic GMP
* 3',5'-Cyclic GMP -> egl-4
* gnrr-1 -> egl-30 group; gsa-1 group (gsa-1, gpb-1, gpb-2, gpc-2)
* gsa-1 group -> acy-1
* acy-1 -> 3',5'-Cyclic AMP
* 3',5'-Cyclic AMP -> kin-1
* seb-3 -> egl-30 group; gpa-4 group (gpa-4, gpa-16, goa-1, gpa-3, gpa-2, gpa-15, gpa-7, gpa-1, gpb-1, gpb-2, gpc-2); gsa-1 group
* gpa-4 group -| acy-1
* Dopamine -> dop-1; dop-2/dop-3; the complex of dop-1 + dop-2/dop-3
* dop-2/dop-3 -> gpa-4 group
* dop-1 -> gsa-1 group
* dop-1 -> egl-30 group
* dop-1 --- dop-2/dop-3
* daf-2 -> ist-1
* ist-1 -> age-1/aap-1
* 3',5'-Cyclic AMP -> epac-1
* ckr-1/ckr-2 -> egl-30 group; gpa-12 group (gpa-12, gpb-1, gpb-2, gpc-2)
* gpa-12 group -> rho-1
* sma-3/sma-2 -> daf-3/sma-4
* src-1 -> age-1/aap-1

Genes:
* age-1 (CELE_B0334.8): Phosphatidylinositol 3-kinase age-1 [K00922; EC 2.7.1.153]
* egl-8 (CELE_B0348.4): Phosphoinositide phospholipase C [K05858; EC 3.1.4.11]
* seb-3 (CELE_C18B12.2): G_PROTEIN_RECEP_F2_4 domain-containing protein [K04578]
* goa-1 (CELE_C26C6.2): Guanine nucleotide-binding protein G(o) subunit alpha [K04534]
* trhr-1 (CELE_C30F12.6): Thyrotropin-releasing hormone receptor [K04282]
* sma-6 (CELE_C32D5.2): Serine/threonine-protein kinase receptor sma-6 [K13578; EC 2.7.11.30]
* paqr-1 (CELE_C43G2.1): adiponectin receptor [K07297]
* ist-1 (CELE_C54D1.3): IRS-type PTB domain-containing protein [K16172]
* gpa-3 (CELE_E02C12.5): Guanine nucleotide-binding protein alpha-3 subunit [K04534]
* gpc-2 (CELE_F08B6.2): G protein gamma domain-containing protein [K04547]
* gpb-1 (CELE_F13D12.7): Guanine nucleotide-binding protein subunit beta-1 [K04536]
* dop-1 (CELE_F15A8.5): G-protein coupled receptors family 1 profile domain-containing protein [K04144]
* acy-1 (CELE_F17C8.1): Guanylate cyclase domain-containing protein [K08049; EC 4.6.1.1]
* gpa-12 (CELE_F18G5.3): Guanine nucleotide-binding protein alpha-12 subunit [K04346]
* daf-3 (CELE_F25E2.5): Smad protein daf-3 [K04501]
* gpa-2 (CELE_F38E1.5): Guanine nucleotide-binding protein alpha-2 subunit [K04534]
* gpb-2 (CELE_F52A8.2): Guanine nucleotide-binding protein subunit beta-2 [K04539]
* gnrr-1 (CELE_F54D7.3): G-protein coupled receptors family 1 profile domain-containing protein [K04280]
* egl-4 (CELE_F55A8.2): cGMP-dependent protein kinase [K07376; EC 2.7.11.12]
* dop-2 (CELE_K09G1.4): Dopamine receptor 2 [K04145]
* egl-30 (CELE_M01D7.7): G protein subunit alpha q [K04634]
* gpa-15 (CELE_M04C7.1): Guanine nucleotide-binding protein alpha-15 subunit [K04534]
* gsa-1 (CELE_R06A10.2): Guanine nucleotide-binding protein G(S) subunit alpha [K04632]
* gpa-7 (CELE_R10H10.5): Guanine nucleotide-binding protein alpha-7 subunit [K04534]
* sma-4 (CELE_R12B2.1): Dwarfin sma-4 [K04501]
* sma-3 (CELE_R13F6.9): Dwarfin sma-3 [K04676]
* gcy-28 (CELE_T01A4.1): Receptor-type guanylate cyclase gcy-28 [K12323; EC 4.6.1.2]
* gpa-4 (CELE_T07A9.7): Guanine nucleotide-binding protein alpha-4 subunit [K04630]
* dop-3 (CELE_T14E8.3): Dopamine receptor 3 [K04145]
* gpa-1 (CELE_T19C4.6): Guanine nucleotide-binding protein alpha-1 subunit [K04534]
* epac-1 (CELE_T20G5.5): Rap guanine nucleotide exchange factor 1 [K04351]
* ckr-1 (CELE_T23B3.4): G-protein coupled receptors family 1 profile domain-containing protein [K04194]
* gcy-17 (CELE_W03F11.2): Receptor-type guanylate cyclase gcy-17 [K12323; EC 4.6.1.2]
* aap-1 (CELE_Y110A7A.10): SH2 domain-containing protein [K02649]
* paqr-2 (CELE_Y32H12A.5): adiponectin receptor [K07297]
* fpn-1.1 (CELE_Y37E3.16): Solute carrier family 40 member [K14685]
* ckr-2 (CELE_Y39A3B.5): G-protein coupled receptors family 1 profile domain-containing protein [K04194]
* sta-1 (CELE_Y51H4A.17): Signal transducer and activator of transcription 1 [K11224]
* rho-1 (CELE_Y51H4A.3): Ras-like GTP-binding protein rhoA [K04513]
* daf-2 (CELE_Y55D5A.5): Insulin-like receptor subunit beta [K04527; EC 2.7.10.1]
* par-4 (CELE_Y59A8B.14): Serine/threonine-protein kinase par-4 [K07298; EC 2.7.11.1]
* src-1 (CELE_Y92H12A.1): Tyrosine protein-kinase src-1 [K05704; EC 2.7.10.2]
* gpa-16 (CELE_Y95B8A.5): Guanine nucleotide-binding protein alpha-16 subunit [K04630]
* sma-2 (CELE_ZK370.2): Dwarfin sma-2 [K04676]
* kin-1 (CELE_ZK909.2): Protein kinase domain-containing protein [K04345; EC 2.7.11.11]
